N-acetylneuraminate degradation in Parendozoicomonas haliclonae

Class: Amino-sugar metabolism. Proteins placed by automatic annotation (unreviewed entries).

Sub-pathway: D-fructose 6-phosphate from N-acetylneuraminate
Step 5 of 5: glucosamine-6-phosphate deaminase (EC 3.5.99.6). Genes: nagB (EHSB41UT_03698, A0A1X7AR72)
  alpha-D-glucosamine 6-phosphate + H2O = beta-D-fructose 6-phosphate + NH4(+) [RHEA:12172]
